Organism: Sphingomonas ginkgonis. Proteins placed by automatic annotation (unreviewed entries).

Other members. Genes: HMF7854_00685 (A0A429V6E5)

Pathway: UDP-alpha-D-xylose biosynthesis (nucleotide-sugar biosynthesis) in Sphingomonas ginkgonis.
